Pentose phosphate pathway in Deinococcus reticulitermitis

Class: Carbohydrate degradation. Proteins placed by automatic annotation (unreviewed entries).

Sub-pathway: D-ribose 5-phosphate from D-ribulose 5-phosphate (non-oxidative stage)
Step 1 of 1: ribose-5-phosphate isomerase (EC 5.3.1.6). Genes: rpiA (SAMN04488058_10439, A0A1H6W3A9)
  aldehydo-D-ribose 5-phosphate = D-ribulose 5-phosphate [RHEA:14657]

Sub-pathway: D-glyceraldehyde 3-phosphate and beta-D-fructose 6-phosphate from D-ribose 5-phosphate and D-xylulose 5-phosphate (non-oxidative stage)
Step 2 of 3: transaldolase (EC 2.2.1.2). Genes: tal (SAMN04488058_11211, A0A1H7AJU7)
  D-sedoheptulose 7-phosphate + D-glyceraldehyde 3-phosphate = D-erythrose 4-phosphate + beta-D-fructose 6-phosphate [RHEA:17053]

Sub-pathway: D-ribulose 5-phosphate from D-glucose 6-phosphate (oxidative stage)
Step 1 of 3: glucose-6-phosphate dehydrogenase (NADP(+)) (EC 1.1.1.49); glucose-6-phosphate dehydrogenase [NAD(P)(+)] (EC 1.1.1.363). Genes: zwf (SAMN04488058_103111, A0A1H6VP51)
  D-glucose 6-phosphate + NADP(+) = 6-phospho-D-glucono-1,5-lactone + NADPH + H(+) [RHEA:15841]
Step 3 of 3: phosphogluconate dehydrogenase (NADP(+)-dependent, decarboxylating) (EC 1.1.1.44). Genes: SAMN04488058_1319 (A0A1H7CMS5)
  6-phospho-D-gluconate + NADP(+) = D-ribulose 5-phosphate + CO2 + NADPH [RHEA:10116]
